Organism: Mus musculus (translated from human by orthology)
Modification: phosphorylation

Substrates and sites (the sources may list a subunit or partner of the modifying enzyme):
- Pdha1: Ser232 [HPRD, KEA, SIGNOR; PMID 15302935, 18088087, 18212344, 18691976, 18767875, 19415658, 20058876, 20068231, 20166139, 11486000, 12676647, 17081983, 82003483, 11485553]; Ser293 [HPRD, KEA, PhosphoNetworks, PhosphoSite, SIGNOR, phosphoELM; PMID 11485553, 11486000, 12676647, 18212344, 18691976, 18767875, 19415658, 20166139, 15302935, 16436377, 17081983, 17474719, 7273851, 82003483]; Ser300 [HPRD, KEA, PhosphoNetworks, PhosphoSite, SIGNOR, phosphoELM; PMID 11485553, 11486000, 12676647, 18212344, 18691976, 18767875, 19415658, 20166139, 15302935, 16436377, 17081983, 17474719, 7273851, 82003483]; Ser331 [HPRD, PhosphoSite, phosphoELM]
- Pdha2: Ser294 [HPRD, PhosphoSite, SIGNOR, phosphoELM; PMID 16436377]; Ser301 [HPRD, PhosphoSite, phosphoELM]

Enzyme: Pdk3
Protein name: [Pyruvate dehydrogenase (acetyl-transferring)] kinase isozyme 3, mitochondrial